One subsystem of Gut microbiome atlas model msp_0721, a genome-scale metabolic model of unclassified Bacteroides (metagenomic species pangenome msp_0721): 51 reactions.
The model file names no subsystems; reactions are grouped by the subsystem or pathway that their identifiers have in BiGG, VMH, KEGG or MetaCyc, so a group may be only a fragment of its pathway.

1. rxn00107, EC 2.7.4.6
   ATP + 2'-Deoxy-5-hydroxymethylcytidine-5'-diphosphate <-> ADP + 2'-Deoxy-5-hydroxymethylcytidine-5'-triphosphate  (cytosol)

2. ATP:nucleoside-diphosphate phosphatransferase, EC 2.7.4.6
   ATP + UDP <-> ADP + UTP  (cytosol)

3. UTP:cytidine 5'-phosphotransferase, EC 2.7.1.48
   UTP + Cytidine -> UDP + CMP  (cytosol)

4. UTP:ammonia ligase(ADP-forming), EC 6.3.4.2
   ATP + NH3 + UTP <-> ADP + Phosphate + CTP + 2 H+  (cytosol)

5. CTP pyrophosphohydrolase, EC 3.6.1.8
   H2O + CTP -> PPi + CMP  (cytosol)

6. ATP:nucleoside-diphosphate phosphatransferase, EC 2.7.4.6
   ATP + CDP <-> ADP + CTP  (cytosol)

7. UTP:ammonia ligase(ADP-forming), EC 6.3.4.2
   H2O + ATP + L-Glutamine + UTP -> ADP + Phosphate + L-Glutamate + CTP + 2 H+  (cytosol)

8. Uridine triphosphate pyrophosphohydrolase, EC 3.6.1.8, 3.6.1.19
   H2O + UTP -> PPi + UMP  (cytosol)

9. ATP:nucleoside-phosphate phosphotransferase, EC 2.7.4.4, 2.7.4.14, 2.7.4.22, 2.7.4.-
   ATP + UMP <-> ADP + UDP  (cytosol)

10. Uridine 5'-monophosphate phosphohydrolase, EC 3.1.3.5, 3.1.3.5
   H2O + UMP -> Phosphate + H+ + Uridine  (cytosol)

11. ATP:uridine 5'-phosphotransferase, EC 2.7.1.48
   ATP + Uridine -> ADP + UMP  (cytosol)

12. Orotidine-5'-phosphate carboxy-lyase, EC 4.1.1.23
   H+ + Orotidylic acid <-> CO2 + UMP  (cytosol)

13. UTP:uridine 5'-phosphotransferase, EC 2.7.1.48
   UTP + Uridine -> UDP + UMP  (cytosol)

14. GTP:uridine 5'-phosphotransferase, EC 2.7.1.48
   GTP + Uridine -> GDP + UMP  (cytosol)

15. ITP:uridine 5'-phosphotransferase, EC 2.7.1.48
   ITP + Uridine -> IDP + UMP  (cytosol)

16. Uridine:orthophosphate ribosyltransferase, EC 2.4.2.2, 2.4.2.3
   Phosphate + H+ + Uridine <-> Uracil + Ribose 1-phosphate  (cytosol)

17. UMP:pyrophosphate phosphoribosyltransferase, EC 2.4.2.9
   Uracil + PRPP -> PPi + UMP  (cytosol)

18. deoxyuridine:orthophosphate 2-deoxy-D-ribosyltransferase, EC 2.4.2.1, 2.4.2.4, 2.4.2.23, 2.4.2.2
   Phosphate + H+ + Deoxyuridine <-> Uracil + deoxyribose-1-phosphate  (cytosol)

19. Thymidine:orthophosphate deoxyribosyltransferase, EC 2.4.2.4
   Phosphate + H+ + Thymidine <-> Thymine + deoxyribose-1-phosphate  (cytosol)

20. Cytidine:orthophosphate alpha-D-ribosyltransferase, EC 2.4.2.2
   Phosphate + H+ + Cytidine <-> Cytosine + Ribose 1-phosphate  (cytosol)

21. Cytidine-5'-monophosphate phosphoribo(deoxyribo)hydrolase, EC 3.2.2.10
   H2O + CMP <-> ribose-5-phosphate + Cytosine  (cytosol)

22. dGTP:uridine 5'-phosphotransferase, EC 2.7.1.48
   dGTP + Uridine -> UMP + dGDP  (cytosol)

23. dUTP:uridine 5'-phosphotransferase, EC 2.7.1.48
   Uridine + dUTP -> UMP + dUDP  (cytosol)

24. ATP:nucleoside-diphosphate phosphatransferase, EC 2.7.4.6
   ATP + dUDP <-> ADP + dUTP  (cytosol)

25. dUTP nucleotidohydrolase, EC 3.6.1.19, 3.6.1.23
   H2O + dUTP -> PPi + dUMP  (cytosol)

26. 5'-nucleotidase (dUMP), EC 3.1.3.5, 3.1.3.5
   H2O + dUMP -> Phosphate + H+ + Deoxyuridine  (cytosol)

27. ATP:deoxyuridine 5'-phosphotransferase, EC 2.7.1.21
   ATP + Deoxyuridine -> ADP + dUMP  (cytosol)

28. dUTP:cytidine 5'-phosphotransferase, EC 2.7.1.48
   dUTP + Cytidine -> CMP + dUDP  (cytosol)

29. Ribonucleotide reductase: UTP, EC 1.17.4.2
   UTP + trdrd -> H2O + dUTP + trdox  (cytosol)

30. UDPglucose pyrophosphohydrolase, EC 3.6.1.8, 3.6.1.9, 3.6.1.45
   H2O + UDP-glucose -> Glucose-1-phosphate + UMP  (cytosol)

31. Cytidine-5'-monophosphate phosphohydrolase, EC 3.1.3.5, 3.1.3.5
   H2O + CMP -> Phosphate + H+ + Cytidine  (cytosol)

32. ATP:cytidine 5'-phosphotransferase, EC 2.7.1.48
   ATP + Cytidine -> ADP + CMP  (cytosol)

33. GTP:cytidine 5'-phosphotransferase, EC 2.7.1.48
   GTP + Cytidine -> GDP + CMP  (cytosol)

34. ITP:cytidine 5'-phosphotransferase, EC 2.7.1.48
   ITP + Cytidine -> CMP + IDP  (cytosol)

35. Cytidine aminohydrolase, EC 3.5.4.5
   H2O + H+ + Cytidine -> NH3 + Uridine  (cytosol)

36. dGTP:cytidine 5'-phosphotransferase, EC 2.7.1.48
   dGTP + Cytidine -> CMP + dGDP  (cytosol)

37. ATP:CMP phosphotransferase, EC 2.7.4.14
   ATP + CMP <-> ADP + CDP  (cytosol)

38. Carbon-dioxide:L-glutamine amido-ligase (ADP-forming,, EC 6.3.5.5
   H2O + 2 ATP + L-Glutamine + H2CO3 -> 2 ADP + Phosphate + L-Glutamate + H+ + Carbamoylphosphate  (cytosol)

39. Carbamoyl-phosphate:L-aspartate carbamoyltransferase, EC 2.1.3.2
   L-Aspartate + Carbamoylphosphate -> Phosphate + 2 H+ + N-Carbamoyl-L-aspartate  (cytosol)

40. (S)-Dihydroorotate amidohydrolase, EC 3.5.2.3
   H2O + S-Dihydroorotate <-> H+ + N-Carbamoyl-L-aspartate  (cytosol)

41. ATP:dTMP phosphotransferase, EC 2.7.4.12, 2.7.4.9
   ATP + dTMP <-> ADP + dTDP  (cytosol)

42. Deoxycytidine aminohydrolase, EC 3.5.4.14, 3.5.4.5
   H2O + H+ + Deoxycytidine -> NH3 + Deoxyuridine  (cytosol)

43. 2',3'-Cyclic UMP 3'-nucleotidohydrolase, EC 3.1.4.16
   H2O + 2',3'-Cyclic UMP -> 3'-UMP  (cytosol)

44. Uridine 3'-monophosphate phosphohydrolase, EC 3.1.3.6
   H2O + 3'-UMP -> Phosphate + H+ + Uridine  (cytosol)

45. 2',3'-Cyclic CMP 3'-nucleotidohydrolase, EC 3.1.4.16
   H2O + 2',3'-Cyclic CMP -> 3'-CMP  (cytosol)

46. Cytidine 3'-phosphate phosphohydrolase, EC 3.1.3.6
   H2O + 3'-CMP -> Phosphate + H+ + Cytidine  (cytosol)

47. TRDR, EC 1.6.4.5, 1.8.1.9
   NADP + trdrd -> NADPH + H+ + trdox  (cytosol)

48. 2'-Deoxyuridine 5'-diphosphate:oxidized-thioredoxin, EC 1.17.4.1
   UDP + trdrd -> H2O + dUDP + trdox  (cytosol)

49. (S)-Dihydroorotate:oxygen oxidoreductase, EC 1.3.3.1, 1.3.99.11
   O2 + S-Dihydroorotate -> H2O2 + Orotate  (cytosol)

50. (S)-Dihydroorotate:(acceptor) oxidoreductase, EC 1.3.1.14, 1.3.99.11, 1.3.3.2
   NADH + H+ + Orotate -> NAD + S-Dihydroorotate  (cytosol)

51. Orotidine-5'-phosphate:pyrophosphate phosphoribosyltransferase, EC 2.4.2.10
   PRPP + Orotate -> PPi + Orotidylic acid  (cytosol)

Subsystem: Pyrimidine metabolism